MapMan bin: RNA processing > organelle machinery > pre-mRNA splicing > mitochondrial RNA splicing > group-II intron splicing
Species: Gossypium hirsutum
Database: MapMan bin assignment (PLAZA 5.0)
Identifier: 16.11.4.2.1
Parent bin: RNA processing > organelle machinery > pre-mRNA splicing > mitochondrial RNA splicing
Child terms with annotated genes: RNA processing > organelle machinery > pre-mRNA splicing > mitochondrial RNA splicing > group-II intron splicing > splicing factor (MISF26) (2); RNA processing > organelle machinery > pre-mRNA splicing > mitochondrial RNA splicing > group-II intron splicing > splicing factor (MISF68) (2); RNA processing > organelle machinery > pre-mRNA splicing > mitochondrial RNA splicing > group-II intron splicing > splicing factor (MISF74) (5); RNA processing > organelle machinery > pre-mRNA splicing > mitochondrial RNA splicing > group-II intron splicing > type-I splicing factor (nMAT1/2) (4); RNA processing > organelle machinery > pre-mRNA splicing > mitochondrial RNA splicing > group-II intron splicing > type-II splicing factor (nMAT3/4) (2); RNA processing > organelle machinery > pre-mRNA splicing > mitochondrial RNA splicing > group-II intron splicing > RNA helicase (PMH) (2); RNA processing > organelle machinery > pre-mRNA splicing > mitochondrial RNA splicing > group-II intron splicing > splicing factor (mTERF) (3); RNA processing > organelle machinery > pre-mRNA splicing > mitochondrial RNA splicing > group-II intron splicing > trans-splicing factor (OTP43) (2); RNA processing > organelle machinery > pre-mRNA splicing > mitochondrial RNA splicing > group-II intron splicing > splicing factor (WTF9) (2); RNA processing > organelle machinery > pre-mRNA splicing > mitochondrial RNA splicing > group-II intron splicing > splicing factor (mCSF) (3); RNA processing > organelle machinery > pre-mRNA splicing > mitochondrial RNA splicing > group-II intron splicing > splicing factor (mPTH) (2)

RNA processing > organelle machinery > pre-mRNA splicing > mitochondrial RNA splicing > group-II intron splicing > splicing factor (MISF26) (2):
Gohir.A04G043900, Gohir.D05G340000

RNA processing > organelle machinery > pre-mRNA splicing > mitochondrial RNA splicing > group-II intron splicing > splicing factor (MISF68) (2):
- Gohir.A06G188200
- Gohir.D06G194300

RNA processing > organelle machinery > pre-mRNA splicing > mitochondrial RNA splicing > group-II intron splicing > splicing factor (MISF74) (5):
Gohir.A12G116801, Gohir.A12G191400, Gohir.D01G143333, Gohir.D12G120300, Gohir.D12G193700

RNA processing > organelle machinery > pre-mRNA splicing > mitochondrial RNA splicing > group-II intron splicing > type-I splicing factor (nMAT1/2) (4):
- Gohir.D11G331550
- Gohir.D03G169466
- Gohir.A03G002901
- Gohir.A11G314450

RNA processing > organelle machinery > pre-mRNA splicing > mitochondrial RNA splicing > group-II intron splicing > type-II splicing factor (nMAT3/4) (2):
Gohir.D09G211130, Gohir.A09G213532

RNA processing > organelle machinery > pre-mRNA splicing > mitochondrial RNA splicing > group-II intron splicing > RNA helicase (PMH) (2):
- Gohir.A05G380200
- Gohir.D04G035400

RNA processing > organelle machinery > pre-mRNA splicing > mitochondrial RNA splicing > group-II intron splicing > splicing factor (mTERF) (3):
Gohir.A02G108506 Gohir.A02G108507 Gohir.D03G069704

RNA processing > organelle machinery > pre-mRNA splicing > mitochondrial RNA splicing > group-II intron splicing > trans-splicing factor (OTP43) (2):
- Gohir.A06G179600
- Gohir.D06G186600

RNA processing > organelle machinery > pre-mRNA splicing > mitochondrial RNA splicing > group-II intron splicing > splicing factor (WTF9) (2):
- Gohir.A05G412000
- Gohir.D04G004000

RNA processing > organelle machinery > pre-mRNA splicing > mitochondrial RNA splicing > group-II intron splicing > splicing factor (mCSF) (3):
Gohir.D07G150400, Gohir.D05G367700, Gohir.A04G018300

RNA processing > organelle machinery > pre-mRNA splicing > mitochondrial RNA splicing > group-II intron splicing > splicing factor (mPTH) (2):
Gohir.A10G052700, Gohir.D10G054500
